Organism: Arabidopsis thaliana
Source: MapMan bin assignment (PLAZA 5.0)

Genes assigned to this bin (1):
- EMB2730 (Ribonuclease II/R family protein)

MapMan bin: RNA processing > organelle machinery > ribonuclease activities > exoribonuclease (RNase R)
Identifier: 16.11.1.2
Parent bin: RNA processing > organelle machinery > ribonuclease activities
